Purine nucleoside salvage in Streptomyces olivochromogenes

Class: Purine metabolism. Proteins placed by automatic annotation (unreviewed entries).

Member: purine-nucleoside phosphorylase (EC 2.4.2.1). Genes: SO3561_05562 (A0A250VIZ8)
  a purine D-ribonucleoside + phosphate = a purine nucleobase + alpha-D-ribose 1-phosphate [RHEA:19805]
Member: purine-nucleoside phosphorylase (EC 2.4.2.1). Genes: SO3561_07161 (A0A250VNR3)
  a purine 2'-deoxy-D-ribonucleoside + phosphate = a purine nucleobase + 2-deoxy-alpha-D-ribose 1-phosphate [RHEA:36431]
